Lipid IV(A) biosynthesis in Erwinia billingiae Eb661

Class: Glycolipid biosynthesis. Proteins placed by automatic annotation (unreviewed entries).

Sub-pathway: lipid IV(A) from (3R)-3-hydroxytetradecanoyl-[acyl-carrier-protein] and UDP-N-acetyl-alpha-D-glucosamine
Step 1 of 6: acyl-[acyl-carrier-protein]--UDP-N-acetylglucosamine O-acyltransferase (EC 2.3.1.129). Genes: lpxA (EbC_08220, D8MNE6)
  a (3R)-hydroxyacyl-[ACP] + UDP-N-acetyl-alpha-D-glucosamine = a UDP-3-O-[(3R)-3-hydroxyacyl]-N-acetyl-alpha-D-glucosamine + holo-[ACP] [RHEA:67812]
Step 2 of 6: UDP-3-O-acyl-N-acetylglucosamine deacetylase (EC 3.5.1.108). Genes: lpxC (EbC_07260, D8MN50)
  a UDP-3-O-[(3R)-3-hydroxyacyl]-N-acetyl-alpha-D-glucosamine + H2O = a UDP-3-O-[(3R)-3-hydroxyacyl]-alpha-D-glucosamine + acetate [RHEA:67816]
Step 3 of 6: UDP-3-O-(3-hydroxymyristoyl)glucosamine N-acyltransferase (EC 2.3.1.191). Genes: lpxD (EbC_08200, D8MNE4)
  a UDP-3-O-[(3R)-3-hydroxyacyl]-alpha-D-glucosamine + a (3R)-hydroxyacyl-[ACP] = a UDP-2-N,3-O-bis[(3R)-3-hydroxyacyl]-alpha-D-glucosamine + holo-[ACP] + H(+) [RHEA:53836]
  UDP-3-O-[(3R)-3-hydroxytetradecanoyl]-alpha-D-glucosamine + (3R)-hydroxytetradecanoyl-[ACP] = UDP-2-N,3-O-bis[(3R)-3-hydroxytetradecanoyl]-alpha-D-glucosamine + holo-[ACP] + H(+) [RHEA:17817]
Step 4 of 6: UDP-2,3-diacylglucosamine diphosphatase (EC 3.6.1.54). Genes: lpxH (EbC_11230, D8MP97)
  UDP-2-N,3-O-bis[(3R)-3-hydroxytetradecanoyl]-alpha-D-glucosamine + H2O = 2-N,3-O-bis[(3R)-3-hydroxytetradecanoyl]-alpha-D-glucosaminyl 1-phosphate + UMP + 2 H(+) [RHEA:25213]
Step 5 of 6: lipid-A-disaccharide synthase (EC 2.4.1.182). Genes: lpxB (EbC_08230, D8MNE7)
  a lipid X + a UDP-2-N,3-O-bis[(3R)-3-hydroxyacyl]-alpha-D-glucosamine = a lipid A disaccharide + UDP + H(+) [RHEA:67828]
  2-N,3-O-bis[(3R)-3-hydroxytetradecanoyl]-alpha-D-glucosaminyl 1-phosphate + UDP-2-N,3-O-bis[(3R)-3-hydroxytetradecanoyl]-alpha-D-glucosamine = lipid A disaccharide (E. coli) + UDP + H(+) [RHEA:22668]
Step 6 of 6: tetraacyldisaccharide 4'-kinase (EC 2.7.1.130). Genes: lpxK (EbC_15070, D8MQD1)
  a lipid A disaccharide + ATP = a lipid IVA + ADP + H(+) [RHEA:67840]
